Organism: Motiliproteus coralliicola. Proteins placed by automatic annotation (unreviewed entries).

Sub-pathway: 4-methyl-5-(2-phosphoethyl)-thiazole from 5-(2-hydroxyethyl)-4-methylthiazole
Step 1 of 1: hydroxyethylthiazole kinase (EC 2.7.1.50). Genes: thiM (DV711_00020, A0A369WS79)
  5-(2-hydroxyethyl)-4-methylthiazole + ATP = 4-methyl-5-(2-phosphooxyethyl)-thiazole + ADP + H(+) [RHEA:24212]

Sub-pathway: thiamine phosphate from 4-amino-2-methyl-5-diphosphomethylpyrimidine and 4-methyl-5-(2-phosphoethyl)-thiazole
Step 1 of 1: thiamine phosphate synthase (EC 2.5.1.3). Genes: thiE (DV711_18000, A0A369WA10)
  4-methyl-5-(2-phosphooxyethyl)-thiazole + 4-amino-2-methyl-5-(diphosphooxymethyl)pyrimidine + H(+) = thiamine phosphate + diphosphate [RHEA:22328]
  2-[(2R,5Z)-2-carboxy-4-methylthiazol-5(2H)-ylidene]ethyl phosphate + 4-amino-2-methyl-5-(diphosphooxymethyl)pyrimidine + 2 H(+) = thiamine phosphate + CO2 + diphosphate [RHEA:47844]
  2-(2-carboxy-4-methylthiazol-5-yl)ethyl phosphate + 4-amino-2-methyl-5-(diphosphooxymethyl)pyrimidine + 2 H(+) = thiamine phosphate + CO2 + diphosphate [RHEA:47848]

Sub-pathway: thiamine diphosphate from thiamine phosphate
Step 1 of 1: thiamine-phosphate kinase (EC 2.7.4.16). Genes: thiL (DV711_16695, A0A369W8H9)
  thiamine phosphate + ATP = thiamine diphosphate + ADP [RHEA:15913]

Not placed at a step:
Member: tRNA uracil 4-sulfurtransferase (EC 2.8.1.4). Genes: thiI (DV711_07150, A0A369WP82)
  [ThiI sulfur-carrier protein]-S-sulfanyl-L-cysteine + a uridine in tRNA + 2 reduced [2Fe-2S]-[ferredoxin] + ATP + H(+) = [ThiI sulfur-carrier protein]-L-cysteine + a 4-thiouridine in tRNA + 2 oxidized [2Fe-2S]-[ferredoxin] + AMP + diphosphate [RHEA:24176]
  [ThiS sulfur-carrier protein]-C-terminal Gly-Gly-AMP + S-sulfanyl-L-cysteinyl-[cysteine desulfurase] + AH2 = [ThiS sulfur-carrier protein]-C-terminal-Gly-aminoethanethioate + L-cysteinyl-[cysteine desulfurase] + A + AMP + 2 H(+) [RHEA:43340]
Member: phosphomethylpyrimidine synthase (EC 4.1.99.17). Genes: thiC (DV711_11110, A0A369WFR1)
  5-amino-1-(5-phospho-beta-D-ribosyl)imidazole + S-adenosyl-L-methionine = 4-amino-2-methyl-5-(phosphooxymethyl)pyrimidine + CO + 5'-deoxyadenosine + formate + L-methionine + 3 H(+) [RHEA:24840]
Member: thiazole synthase (EC 2.8.1.10). Genes: thiG (DV711_15415, A0A369WB02), thiG (DV711_10960, A0A369WE43)
  [ThiS sulfur-carrier protein]-C-terminal-Gly-aminoethanethioate + 2-iminoacetate + 1-deoxy-D-xylulose 5-phosphate = [ThiS sulfur-carrier protein]-C-terminal Gly-Gly + 2-[(2R,5Z)-2-carboxy-4-methylthiazol-5(2H)-ylidene]ethyl phosphate + 2 H2O + H(+) [RHEA:26297]
Member: aminopyrimidine aminohydrolase (EC 3.5.99.2). Genes: tenA (DV711_05535, A0A369WSE8)
  4-amino-5-aminomethyl-2-methylpyrimidine + H2O = 4-amino-5-hydroxymethyl-2-methylpyrimidine + NH4(+) [RHEA:31799]
  thiamine + H2O = 5-(2-hydroxyethyl)-4-methylthiazole + 4-amino-5-hydroxymethyl-2-methylpyrimidine + H(+) [RHEA:17509]
Other members. Genes: thiO (DV711_17810, A0A369W9N5), thiD (DV711_05555, A0A369WTL6)

Pathway: thiamine diphosphate biosynthesis (cofactor biosynthesis) in Motiliproteus coralliicola.
